Pathway: Thiamine metabolism - Iodobacter fluviatilis
KEGG pathway ifl00730
Organism: Iodobacter fluviatilis (Prokaryotes > Bacteria > Betaproteobacteria > Iodobacter)
Derived from the reference map by orthology, which does not show that the pathway is active here.
Only part of this genome's gene assignments is listed here.
Class: Metabolism > Metabolism of cofactors and vitamins

Reactions:
* 1-Deoxy-D-xylulose 5-phosphate + Iminoglycine + Thiocarboxy-[sulfur-carrier protein] => 2-[(2R,5Z)-2-Carboxy-4-methylthiazol-5(2H)-ylidene]ethyl phosphate. 1-Deoxy-D-xylulose 5-phosphate + Iminoglycine + Thiocarboxy-[sulfur-carrier protein] <=> 2-[(2R,5Z)-2-Carboxy-4-methylthiazol-5(2H)-ylidene]ethyl phosphate + Sulfur-carrier protein + 2 H2O (R10247, EC 2.8.1.10). Catalysed by thiazole synthase: C1H71_13130.
* 4-Amino-5-hydroxymethyl-2-methylpyrimidine diphosphate + 2-(2-Carboxy-4-methylthiazol-5-yl)ethyl phosphate => Thiamin monophosphate. 4-Amino-5-hydroxymethyl-2-methylpyrimidine diphosphate + 2-(2-Carboxy-4-methylthiazol-5-yl)ethyl phosphate <=> Thiamin monophosphate + Diphosphate + CO2 (R10712, EC 2.5.1.3). Catalysed by thiamine-phosphate pyrophosphorylase: thiE (C1H71_18640).
* Thiamin monophosphate => Thiamin diphosphate. ATP + Thiamin monophosphate <=> ADP + Thiamin diphosphate (R00617, EC 2.7.4.16). Catalysed by thiamine-monophosphate kinase: thiL (C1H71_00265).
* Thiamin monophosphate => Thiamine. Thiamin monophosphate + H2O <=> Thiamine + Orthophosphate (R02135, EC 3.1.3.100). Catalysed by ribosome biogenesis GTPase / thiamine phosphate phosphatase: rsgA (C1H71_02770), rsgA (C1H71_04895).
* 4-Amino-5-hydroxymethyl-2-methylpyrimidine diphosphate + 4-Methyl-5-(2-phosphooxyethyl)thiazole => Thiamin monophosphate. 4-Amino-5-hydroxymethyl-2-methylpyrimidine diphosphate + 4-Methyl-5-(2-phosphooxyethyl)thiazole <=> Diphosphate + Thiamin monophosphate (R03223, EC 2.5.1.3). Catalysed by thiamine-phosphate pyrophosphorylase: thiE.
* Thiamin diphosphate => Thiamin monophosphate. Thiamin diphosphate + H2O <=> Thiamin monophosphate + Orthophosphate (R00615, EC 3.6.1.-). Catalysed by ribosome biogenesis GTPase / thiamine phosphate phosphatase: rsgA.

Modules complete in this genome:
* Thiamine salvage pathway, HMP/HET => TMP (M00899)
